Pathway: Limonene and pinene degradation - Brevundimonas mediterranea
KEGG pathway bmed00903
Organism: Brevundimonas mediterranea (Prokaryotes > Bacteria > Alphaproteobacteria > Brevundimonas)
Genes are placed on KEGG's reference pathway by orthology. The organism may not use every step.
Class: Metabolism > Metabolism of terpenoids and polyketides

## Reactions
- Limonene-1,2-epoxide => Limonene-1,2-diol. Limonene-1,2-epoxide + H2O <=> Limonene-1,2-diol (R05784, EC 3.3.2.8). Catalysed by limonene-1,2-epoxide hydrolase: GYM46_02280.
- (4S)-Limonene-1,2-epoxide => (1R,2R,4S)-Limonene-1,2-diol. (4S)-Limonene-1,2-epoxide + H2O <=> (1R,2R,4S)-Limonene-1,2-diol (R09387, EC 3.3.2.8). Catalysed by limonene-1,2-epoxide hydrolase: GYM46_02280.
